Phenylalanine, tyrosine and tryptophan biosynthesis - Thalassospira marina
KEGG pathway thac00400
Organism: Thalassospira marina (Prokaryotes > Bacteria > Alphaproteobacteria > Thalassospira)
Projected from a reference pathway through KEGG orthologs, so not all of it need apply to this organism.
Class: Metabolism > Amino acid metabolism

[Shikimate pathway, phosphoenolpyruvate + erythrose-4P => chorismate (module M00022, complete in this genome)]
1. Phosphoenolpyruvate + D-Erythrose 4-phosphate => 2-Dehydro-3-deoxy-D-arabino-heptonate 7-phosphate. Phosphoenolpyruvate + D-Erythrose 4-phosphate + H2O <=> 2-Dehydro-3-deoxy-D-arabino-heptonate 7-phosphate + Orthophosphate (R01826, EC 2.5.1.54). Catalysed by 3-deoxy-7-phosphoheptulonate synthase: CSC3H3_03810.
2. 2-Dehydro-3-deoxy-D-arabino-heptonate 7-phosphate => 3-Dehydroquinate. 2-Dehydro-3-deoxy-D-arabino-heptonate 7-phosphate <=> 3-Dehydroquinate + Orthophosphate (R03083, EC 4.2.3.4). Catalysed by 3-dehydroquinate synthase: CSC3H3_02475.
3. 3-Dehydroquinate <=> 3-Dehydroshikimate. 3-Dehydroquinate <=> 3-Dehydroshikimate + H2O (R03084, EC 4.2.1.10). Catalysed by 3-dehydroquinate dehydratase II: aroQ (CSC3H3_11525).
4. 3-Dehydroshikimate <=> Shikimate. Shikimate + NADP+ <=> 3-Dehydroshikimate + NADPH + H+ (R02413, EC 1.1.1.25). Catalysed by shikimate dehydrogenase: CSC3H3_19575.
5. Shikimate => Shikimate 3-phosphate. ATP + Shikimate <=> ADP + Shikimate 3-phosphate (R02412, EC 2.7.1.71). Catalysed by shikimate kinase: CSC3H3_02470.
6. Shikimate 3-phosphate <=> 5-O-(1-Carboxyvinyl)-3-phosphoshikimate. Phosphoenolpyruvate + Shikimate 3-phosphate <=> Orthophosphate + 5-O-(1-Carboxyvinyl)-3-phosphoshikimate (R03460, EC 2.5.1.19). Catalysed by 3-phosphoshikimate 1-carboxyvinyltransferase: aroA (CSC3H3_20435).
7. 5-O-(1-Carboxyvinyl)-3-phosphoshikimate => Chorismate. 5-O-(1-Carboxyvinyl)-3-phosphoshikimate <=> Chorismate + Orthophosphate (R01714, EC 4.2.3.5). Catalysed by chorismate synthase: CSC3H3_06465.

[Tryptophan biosynthesis, chorismate => tryptophan (module M00023, complete in this genome)]
1. Chorismate => Anthranilate. Chorismate + Ammonia <=> Anthranilate + Pyruvate + H2O (R00985, EC 4.1.3.27). Catalysed by anthranilate synthase component I: CSC3H3_10090; anthranilate synthase component II: CSC3H3_10100; anthranilate synthase: CSC3H3_00670. Alternatively: Chorismate + L-Glutamine <=> Anthranilate + Pyruvate + L-Glutamate (R00986, EC 4.1.3.27). Catalysed by anthranilate synthase component I: CSC3H3_10090; anthranilate synthase component II: CSC3H3_10100; anthranilate synthase: CSC3H3_00670.
2. Anthranilate <=> N-(5-Phospho-D-ribosyl)anthranilate. N-(5-Phospho-D-ribosyl)anthranilate + Diphosphate <=> Anthranilate + 5-Phospho-alpha-D-ribose 1-diphosphate (R01073, EC 2.4.2.18). Catalysed by anthranilate phosphoribosyltransferase: trpD (CSC3H3_10105).
3. N-(5-Phospho-D-ribosyl)anthranilate <=> 1-(2-Carboxyphenylamino)-1-deoxy-D-ribulose 5-phosphate (R03509, EC 5.3.1.24). Catalysed by phosphoribosylanthranilate isomerase: CSC3H3_00680.
4. 1-(2-Carboxyphenylamino)-1-deoxy-D-ribulose 5-phosphate <=> Indoleglycerol phosphate. 1-(2-Carboxyphenylamino)-1-deoxy-D-ribulose 5-phosphate <=> Indoleglycerol phosphate + CO2 + H2O (R03508, EC 4.1.1.48). Catalysed by indole-3-glycerol phosphate synthase: CSC3H3_10110.
5. Indoleglycerol phosphate <=> L-Tryptophan. L-Serine + Indoleglycerol phosphate <=> L-Tryptophan + D-Glyceraldehyde 3-phosphate + H2O (R02722, EC 4.2.1.20). Catalysed by tryptophan synthase alpha chain: CSC3H3_17140, CSC3H3_19080; tryptophan synthase beta chain: trpB (CSC3H3_17145), trpB (CSC3H3_19075).

[Further reactions]
Prephenate => Phenylpyruvate. Prephenate <=> Phenylpyruvate + H2O + CO2 (R01373, EC 4.2.1.51). Catalysed by prephenate dehydratase: CSC3H3_17785.
Phenylpyruvate <=> L-Phenylalanine. L-Phenylalanine + 2-Oxoglutarate <=> Phenylpyruvate + L-Glutamate (R00694, EC 2.6.1.1, 2.6.1.9). Catalysed by aspartate aminotransferase: CSC3H3_15435; histidinol-phosphate aminotransferase: CSC3H3_16835.
Prephenate <=> 3-(4-Hydroxyphenyl)pyruvate. Prephenate + NAD+ <=> 3-(4-Hydroxyphenyl)pyruvate + CO2 + NADH + H+ (R01728, EC 1.3.1.12). Catalysed by cyclohexadieny/prephenate dehydrogenase: CSC3H3_16830.
3-(4-Hydroxyphenyl)pyruvate <=> L-Tyrosine. L-Tyrosine + 2-Oxoglutarate <=> 3-(4-Hydroxyphenyl)pyruvate + L-Glutamate (R00734, EC 2.6.1.1, 2.6.1.9). Catalysed by aspartate aminotransferase: CSC3H3_15435; histidinol-phosphate aminotransferase: CSC3H3_16835.
L-Arogenate => L-Tyrosine. L-Arogenate + NAD+ <=> L-Tyrosine + CO2 + NADH + H+ (R00732, EC 1.3.1.43). Catalysed by cyclohexadieny/prephenate dehydrogenase: CSC3H3_16830.
L-Arogenate => L-Phenylalanine. L-Arogenate <=> L-Phenylalanine + H2O + CO2 (R00691, EC 4.2.1.51). Catalysed by prephenate dehydratase: CSC3H3_17785.
Indoleglycerol phosphate <=> Indole. Indoleglycerol phosphate <=> Indole + D-Glyceraldehyde 3-phosphate (R02340, EC 4.2.1.20). Catalysed by tryptophan synthase alpha chain: CSC3H3_17140, CSC3H3_19080; tryptophan synthase beta chain: trpB.
Indole => L-Tryptophan. L-Serine + Indole <=> L-Tryptophan + H2O (R00674, EC 4.2.1.20). Catalysed by tryptophan synthase alpha chain: CSC3H3_17140, CSC3H3_19080; tryptophan synthase beta chain: trpB.
L-Phenylalanine => L-Tyrosine. Tetrahydrobiopterin + L-Phenylalanine + Oxygen <=> Dihydrobiopterin + L-Tyrosine + H2O (R01795, EC 1.14.16.1). Catalysed by phenylalanine-4-hydroxylase: CSC3H3_17220.

[Compounds on the reference map, across all species]
Phosphoenolpyruvate; L-Tryptophan; L-Phenylalanine; L-Tyrosine; Anthranilate; 5-Phospho-alpha-D-ribose 1-diphosphate; Phenylpyruvate; 3,4-Dihydroxybenzoate; Chorismate; Prephenate; D-Erythrose 4-phosphate; Quinate; D-Fructose 1,6-bisphosphate; L-Aspartate 4-semialdehyde; Indole; Shikimate; 3-Hydroxybenzoate; L-Arogenate; 3-Dehydroquinate; D-Fructose 1-phosphate; 3-(4-Hydroxyphenyl)pyruvate; 5-O-(1-Carboxyvinyl)-3-phosphoshikimate; 1-(2-Carboxyphenylamino)-1-deoxy-D-ribulose 5-phosphate; 3-Dehydroshikimate; Shikimate 3-phosphate; Indoleglycerol phosphate; N-(5-Phospho-D-ribosyl)anthranilate; 2-Dehydro-3-deoxy-D-arabino-heptonate 7-phosphate; 6-Deoxy-5-ketofructose 1-phosphate; 2-Amino-3,7-dideoxy-D-threo-hept-6-ulosonic acid; L-Homophenylalanine; 2-Oxo-4-phenylbutyric acid; 2-Benzylmalic acid; 3-Benzylmalic acid; (4R,5R)-4,5-Dihydroxycyclohexa-1(6),2-diene-1-carboxylate

[Modules complete in this genome]
Shikimate pathway, phosphoenolpyruvate + erythrose-4P => chorismate (M00022)
Tryptophan biosynthesis, chorismate => tryptophan (M00023)

[Related pathways]
Glycolysis / Gluconeogenesis; Pentose phosphate pathway; Ubiquinone and other terpenoid-quinone biosynthesis; Tyrosine metabolism; Phenylalanine metabolism; Benzoate degradation; Tryptophan metabolism; Carbon fixation by Calvin cycle; Folate biosynthesis; Biosynthesis of siderophore group nonribosomal peptides
